Wybutosine-tRNA(Phe) biosynthesis in Colletotrichum shisoi

Class: tRNA modification. Proteins placed by automatic annotation (unreviewed entries).

Member: tRNA 4-demethylwyosine synthase (AdoMet-dependent) (EC 4.1.3.44). Genes: Tyw1 (CSHISOI_04136, A0A5Q4BW91)
  N(1)-methylguanosine(37) in tRNA(Phe) + pyruvate + S-adenosyl-L-methionine = 4-demethylwyosine(37) in tRNA(Phe) + 5'-deoxyadenosine + L-methionine + CO2 + H2O [RHEA:36347]
Member: tRNA(Phe) (4-demethylwyosine(37)-C(7)) aminocarboxypropyltransferase (EC 2.5.1.114). Genes: Trm12 (CSHISOI_03838, A0A5Q4BXX4)
  4-demethylwyosine(37) in tRNA(Phe) + S-adenosyl-L-methionine = 4-demethyl-7-[(3S)-3-amino-3-carboxypropyl]wyosine(37) in tRNA(Phe) + S-methyl-5'-thioadenosine + H(+) [RHEA:36355]
Member: tRNA(Phe) {7-[3-amino-3-(methoxycarbonyl)propyl]wyosine(37)-N}-methoxycarbonyltransferase (EC 2.3.1.231); tRNA(Phe) [7-(3-amino-3-carboxypropyl)wyosine(37)-O]-methyltransferase (EC 2.1.1.290). Genes: PPM2 (CSHISOI_01944, A0A5Q4C2F1)
  7-[(3S)-(3-amino-3-methoxycarbonyl)propyl]wyosine(37) in tRNA(Phe) + S-adenosyl-L-methionine + CO2 = wybutosine(37) in tRNA(Phe) + S-adenosyl-L-homocysteine + 2 H(+) [RHEA:37119]
  7-[(3S)-3-amino-3-carboxypropyl]wyosine(37) in tRNA(Phe) + S-adenosyl-L-methionine = 7-[(3S)-(3-amino-3-methoxycarbonyl)propyl]wyosine(37) in tRNA(Phe) + S-adenosyl-L-homocysteine [RHEA:36903]
